A KEGG organism pathway
Organism: Helicoverpa zea (corn earworm) (Eukaryotes > Animals > Insects > Lepidoptera)
Genes are placed on KEGG's reference pathway by orthology. The organism may not use every step.

Interactions and regulation (reference wiring, genes placed by orthology):
* arm is linked to alpha-Cat (relation type not given).
* Src64B activates Cortactin and Fak.
* Cortactin activates shi.
* mys activates Ilk.
* Ilk phosphorylates Pax.
* Pax activates A2 group (A2, A1, 124633184 [ACTB_G1], 124633185 [ACTB_G1]).
* Pi3K21B/Pi3K92E activates Cdc42.
* Cdc42 activates 124637317 [WASL].
* 124637317 [WASL] activates Arp2 group (Arp2, Arp3, Arpc5, Arpc4, Arpc3A, Arpc1, Arpc2).
* Arp2 group activates A2 group.
* Crk activates mbc.
* mbc activates Mtl/RhoL/124632986 [RAC1].
* Ced-12 activates mbc.
* Rho1 activates A2 group.
* Vinc activates A2 group.

Genes:
* arm (124631068): armadillo segment polarity protein isoform X1 [K02105]
* alpha-Cat (124644460): catenin alpha isoform X1 [K05691]
* Pi3K21B (124629583): phosphatidylinositol 3-kinase regulatory subunit gamma [K02649]
* Pi3K92E (124630988): phosphatidylinositol 4,5-bisphosphate 3-kinase catalytic subunit delta isoform [K00922; EC 2.7.1.153]
* Crk (124642643): adapter molecule Crk [K04438]
* mbc (124642025): dedicator of cytokinesis protein 1 isoform X1 [K13708]
* Cdc42 (124644966): cdc42 homolog [K04393]
* 124632986: ras-related protein Rac1 [K04392]
* Mtl (124634330): ras-related C3 botulinum toxin substrate 1 isoform X1 [K04392]
* RhoL (124642185): ras-like GTP-binding protein RhoL [K04392]
* 124637317: neural Wiskott-Aldrich syndrome protein-like [K23612]
* Arp2 (124642943): actin-related protein 2 [K17260]
* Arp3 (124638310): actin-related protein 3 [K18584]
* Arpc1 (124634852): actin-related protein 2/3 complex subunit 1A-B [K05757]
* Arpc2 (124638736): actin-related protein 2/3 complex subunit 2 [K05758]
* Arpc3A (124639838): actin-related protein 2/3 complex subunit 3 [K05756]
* Arpc4 (124639807): actin-related protein 2/3 complex subunit 4 [K05755]
* Arpc5 (124645732): actin-related protein 2/3 complex subunit 5-B [K05754]
* 124633184: actin-5C [K05692]
* 124633185: actin, cytoplasmic A3a [K05692]
* A2 (124637473): actin, muscle-type A2 [K05692]
* A1 (124642217): actin, muscle [K05692]
* Septin1 (124639560): septin-1 [K16942]
* Septin2 (124635876): septin-2 [K16939]
* Cbl (124643061): E3 ubiquitin-protein ligase CBL-B-B isoform X1 [K04707; EC 2.3.2.27]
* Shc (124632076): SHC-transforming protein 1 [K06279]
* shi (124636501): dynamin isoform X1 [K01528; EC 3.6.5.5]
* Chc (124639697): clathrin heavy chain isoform X1 [K04646]
* 124632672: caveolin-3-like [K12959]
* Cortactin (124640781): src substrate cortactin [K06106]
* Src64B (124634981): tyrosine-protein kinase Src64B isoform X1 [K05704; EC 2.7.10.2]
* Fak (124641179): focal adhesion kinase 1 isoform X1 [K05725; EC 2.7.10.2]
* Pax (124631432): paxillin isoform X1 [K05760]
* mys (124631070): integrin beta-PS [K05719]
* Ilk (124635433): integrin-linked protein kinase isoform X1 [K06272; EC 2.7.11.1]
* PolZ2 (124631418): mitotic spindle assembly checkpoint protein MAD2B [K13728]
* Ced-12 (124630025): engulfment and cell motility protein 1 [K12366]
* Rho1 (124638005): ras-like GTP-binding protein Rho1 isoform X1 [K04513]
* Vinc (124642787): vinculin isoform X1 [K05700]

The pathway described above: Bacterial invasion of epithelial cells - Helicoverpa zea (corn earworm)
KEGG pathway hze05100
Class: Human Diseases > Infectious disease: bacterial
